Organism: Mycoplasmoides genitalium G37 G-37, genome GCF_000027325.1 (Mycoplasmota); 1 of 11 orthologous groups of one pathway present.

- PrsA, Phosphoribosylpyrophosphate synthetase (COG0462; EC 2.7.6.1): MG_RS00300 (WP_009885723.1, 332 aa)
Not found in this genome: HisG (COG0040), HisI2 (COG0140), HisI1 (COG0139), HisA (COG0106), HisF (COG0107), HisH (COG0118), HisB2 (COG0131), HisB1/GmhB (COG0241), HIS2 (COG1387), HisD (COG0141)

Pathway or system: Histidine biosynthesis.
